Organism: Ciona intestinalis. Proteins placed by automatic annotation (unreviewed entries).

Sub-pathway: CTP from UDP
Step 2 of 2: CTP synthase (glutamine hydrolyzing) (EC 6.3.4.2). Genes: ENSCING00000005983.3 (F6V5U6)
  UTP + L-glutamine + ATP + H2O = CTP + L-glutamate + ADP + phosphate + 2 H(+) [RHEA:26426]

Pathway: CTP biosynthesis via de novo pathway (pyrimidine metabolism) in Ciona intestinalis.
